Organism: Micromonospora costi. Proteins placed by automatic annotation (unreviewed entries).

Sub-pathway: L-homoserine from L-aspartate
Step 1 of 3: aspartate kinase (EC 2.7.2.4). Genes: D7193_21595 (A0A3B0A5F4)
  L-aspartate + ATP = 4-phospho-L-aspartate + ADP [RHEA:23776]
Step 2 of 3: aspartate-semialdehyde dehydrogenase (EC 1.2.1.11). Genes: asd (D7193_16975, A0A3A9ZZK9), asd (D7193_21590, A0A3B0A4W8)
  L-aspartate 4-semialdehyde + phosphate + NADP(+) = 4-phospho-L-aspartate + NADPH + H(+) [RHEA:24284]
Step 3 of 3: homoserine dehydrogenase (EC 1.1.1.3). Genes: D7193_17530 (A0A3B0A025)
  L-homoserine + NAD(+) = L-aspartate 4-semialdehyde + NADH + H(+) [RHEA:15757]
  L-homoserine + NADP(+) = L-aspartate 4-semialdehyde + NADPH + H(+) [RHEA:15761]

Sub-pathway: L-methionine from L-homocysteine (MetH route)
Step 1 of 1: methionine synthase (EC 2.1.1.13). Genes: metH (D7193_28210, A0A3A9ZUA2)
  (6S)-5-methyl-5,6,7,8-tetrahydrofolate + L-homocysteine = (6S)-5,6,7,8-tetrahydrofolate + L-methionine [RHEA:11172]

Pathway: L-methionine biosynthesis via de novo pathway (amino-acid biosynthesis) in Micromonospora costi.
